# D-Amino acid metabolism - Cylindrospermopsis raciborskii
KEGG pathway crk00470
Organism: Cylindrospermopsis raciborskii (Prokaryotes > Bacteria > Cyanobacteriota > Cylindrospermopsis)
Derived from the reference map by orthology, which does not show that the pathway is active here.
Class: Metabolism > Metabolism of other amino acids

[Reactions]
L-Alanine <=> D-Alanine (R00401, EC 5.1.1.1). Catalysed by alanine racemase: alr (L3I90_12600).
D-Alanine => D-Alanyl-D-alanine. ATP + 2 D-Alanine <=> ADP + Orthophosphate + D-Alanyl-D-alanine (R01150, EC 6.3.2.4). Catalysed by D-alanine-D-alanine ligase: L3I90_15425.
D-Glutamine => D-Glutamate. D-Glutamine + H2O <=> D-Glutamate + Ammonia (R01579, EC 3.5.1.2). Catalysed by glutaminase: L3I90_12425; phosphoribosylformylglycinamidine synthase subunit PurQ / glutaminase: purQ (L3I90_00960).
D-Glutamate => UDP-N-acetylmuramoyl-L-alanyl-D-glutamate. ATP + UDP-N-acetylmuramoyl-L-alanine + D-Glutamate <=> ADP + Orthophosphate + UDP-N-acetylmuramoyl-L-alanyl-D-glutamate (R02783, EC 6.3.2.9). Catalysed by UDP-N-acetylmuramoylalanine--D-glutamate ligase: murD (L3I90_07485).
D-Glutamate => N-Acetyl-D-glutamate. D-Glutamate + Acetyl-CoA <=> N-Acetyl-D-glutamate + CoA (R13096, EC 2.3.1.-). Catalysed by D-glutamate N-acetyltransferase: L3I90_13955.
N-Acetyl-D-glutamate <=> N-Acetyl-L-glutamate (R13097, EC 5.1.1.25). Catalysed by L-Ala-D/L-Glu epimerase / N-acetyl-D-glutamate racemase: L3I90_13950.
L-Glutamate <=> D-Glutamate (R00260, EC 5.1.1.3). Catalysed by glutamate racemase: murI (L3I90_14970).
LL-2,6-Diaminoheptanedioate <=> meso-2,6-Diaminoheptanedioate (R02735, EC 5.1.1.7). Catalysed by diaminopimelate epimerase: dapF (L3I90_06045).
meso-2,6-Diaminoheptanedioate => L-Lysine. meso-2,6-Diaminoheptanedioate <=> L-Lysine + CO2 (R00451, EC 4.1.1.20). Catalysed by diaminopimelate decarboxylase: lysA (L3I90_11200).
